CMP-3-deoxy-D-manno-octulosonate biosynthesis in Stenotrophomonas daejeonensis

Class: Nucleotide-sugar biosynthesis. Proteins placed by automatic annotation (unreviewed entries).

Sub-pathway: CMP-3-deoxy-D-manno-octulosonate from 3-deoxy-D-manno-octulosonate and CTP
Step 1 of 1: 3-deoxy-manno-octulosonate cytidylyltransferase (EC 2.7.7.38). Genes: kdsB (ABB34_12520, A0A0R0E0L8)
  3-deoxy-alpha-D-manno-oct-2-ulosonate + CTP = CMP-3-deoxy-beta-D-manno-octulosonate + diphosphate [RHEA:23448]
